A KEGG organism pathway
Organism: Sphingomonas qomolangmaensis (Prokaryotes > Bacteria > Alphaproteobacteria > Sphingomonas)
The steps and any description are KEGG's general ones. This genome's genes are matched to them by orthology.

Reactions:
- Succinate + Quinone => Fumarate + Hydroquinone. Quinone + Succinate <=> Hydroquinone + Fumarate (R02164, EC 1.3.5.1). Catalysed by succinate dehydrogenase flavoprotein subunit: sdhA (NMP03_16030); succinate dehydrogenase iron-sulfur subunit: NMP03_16020; succinate dehydrogenase cytochrome b subunit: sdhC (NMP03_16040); succinate dehydrogenase membrane anchor subunit: sdhD (NMP03_16035).
- Ubiquinone + NADH + H+ => Ubiquinol + NAD+. Ubiquinone + NADH + H+ + 4 H+ <=> Ubiquinol + NAD+ + 4 H+ (R11945, EC 7.1.1.2). Catalysed by NADH-quinone oxidoreductase subunit A: NMP03_03420; NADH-quinone oxidoreductase subunit B: NMP03_03425; NADH-quinone oxidoreductase subunit C: NMP03_03430; NADH-quinone oxidoreductase subunit D: NMP03_03435; NADH-quinone oxidoreductase subunit E: NMP03_03440; NADH-quinone oxidoreductase subunit F: nuoF (NMP03_03450); NADH-quinone oxidoreductase subunit G: nuoG (NMP03_03460); NADH-quinone oxidoreductase subunit H: nuoH (NMP03_03465); NADH-quinone oxidoreductase subunit I: nuoI (NMP03_03470); NADH-quinone oxidoreductase subunit J: NMP03_03475; NADH-quinone oxidoreductase subunit K: nuoK (NMP03_03480); NADH-quinone oxidoreductase subunit L: nuoL (NMP03_03485); NADH-quinone oxidoreductase subunit M: NMP03_03490; NADH-quinone oxidoreductase subunit N: nuoN (NMP03_03495).

Other genes on the map:
- NMP03_05490: NAD(P)/FAD-dependent oxidoreductase [K03885; EC 1.6.5.9]
- petA (NMP03_00210): ubiquinol-cytochrome c reductase iron-sulfur subunit [K00411; EC 7.1.1.8]
- NMP03_00215: cytochrome b N-terminal domain-containing protein [K00412]
- NMP03_00220: cytochrome c1 [K00413]
- NMP03_10320: heme o synthase [K02257; EC 2.5.1.141]
- NMP03_10335: cytochrome c oxidase subunit 3 [K02276; EC 7.1.1.9]
- ctaD (NMP03_10315): cytochrome c oxidase subunit I [K02274; EC 7.1.1.9]
- NMP03_10330: cytochrome c oxidase assembly protein [K02258]
- NMP03_00885: COX15/CtaA family protein [K02259; EC 1.17.99.9]
- ccoN (NMP03_07640): cytochrome-c oxidase, cbb3-type subunit I [K00404; EC 7.1.1.9]
- ccoO (NMP03_07635): cytochrome-c oxidase, cbb3-type subunit II [K00405]
- NMP03_07630: cbb3-type cytochrome c oxidase subunit 3 [K00407]
- ccoP (NMP03_07625): cytochrome-c oxidase, cbb3-type subunit III [K00406]
- NMP03_01870: cytochrome ubiquinol oxidase subunit I [K00425; EC 7.1.1.7]
- cydB (NMP03_01875): cytochrome d ubiquinol oxidase subunit II [K00426; EC 7.1.1.7]
- NMP03_02560: c-type cytochrome [K08738]
- NMP03_11450: cytochrome c family protein [K08738]
- NMP03_12850: c-type cytochrome [K08738]
- atpA (NMP03_10695): F0F1 ATP synthase subunit alpha [K02111; EC 7.1.2.2, 7.2.2.1]
- atpD (NMP03_10710): F0F1 ATP synthase subunit beta [K02112; EC 7.1.2.2, 7.2.2.1]
- NMP03_10700: F0F1 ATP synthase subunit gamma [K02115]
- NMP03_10690: F0F1 ATP synthase subunit delta [K02113]
- NMP03_10715: ATP synthase F1 subunit epsilon [K02114]
- NMP03_00745: F0F1 ATP synthase subunit A [K02108]
- NMP03_00750: F0F1 ATP synthase subunit C [K02110]
- ppa (NMP03_13170): inorganic diphosphatase [K01507; EC 3.6.1.1]
- NMP03_04460: RNA degradosome polyphosphate kinase [K00937; EC 2.7.4.1]

Compounds on the reference map, across all species:
H2O; ATP; NAD+; NADH; Oxygen; ADP; Orthophosphate; Diphosphate; Succinate; H+; Fumarate; Triphosphate

This pathway is Oxidative phosphorylation - Sphingomonas qomolangmaensis.
KEGG pathway sqo00190
Class: Metabolism > Energy metabolism

Modules complete in this genome:
- Cytochrome c oxidase, cbb3-type (M00156)
- NADH:quinone oxidoreductase, prokaryotes (M00144)
- Succinate dehydrogenase, prokaryotes (M00149)
- Cytochrome bc1 complex respiratory unit (M00151)
